A6KFX2
Organism: Rattus norvegicus (translated from human by orthology)
Identifier: A6KFX2

Regulation collected from pathway and interaction resources:
1. Myc (Myc proto-oncogene protein) activates A6KFX2 [SPIKE; PMID 17093053]
2. Creb1 (Cyclic AMP-responsive element-binding protein 1) induces transcription of A6KFX2 [IntAct; PMID 24315104]
3. Foxp3 regulates transcription of A6KFX2 [HTRIdb; PMID 20554955]
4. Ncor1 induces transcription of A6KFX2 [IntAct; PMID 24315104]